# Cellular respiration > oxidative phosphorylation > ATP synthase complex > peripheral MF1 subcomplex > subunit epsilon

Organism: Oropetium thomaeum
Source: MapMan bin assignment (PLAZA 5.0)

Genes assigned to this bin (1):
- Ot_Chr4_g01158

Identifier: 2.4.6.2.6
Parent bin: Cellular respiration > oxidative phosphorylation > ATP synthase complex > peripheral MF1 subcomplex
